RNA processing > RNA modification > dihydrouridylation
Solanum tuberosum, MapMan bin assignment (PLAZA 5.0)

Identifier: 16.5.4
Parent bin: RNA processing > RNA modification
Child terms with annotated genes: RNA processing > RNA modification > dihydrouridylation > tRNA dihydrouridine synthase (5)

RNA processing > RNA modification > dihydrouridylation > tRNA dihydrouridine synthase (5):
LOC102579683, LOC102587473, LOC102583164, LOC102599476, LOC102598558
